EMBL GEMs Ehrlichia muris AS145: Tyrosine, Tryptophan, and Phenylalanine Metabolism
Organism: Ehrlichia muris AS145
12 reactions and 3 genes.
The model file names no subsystems; reactions are grouped by the subsystem or pathway that their identifiers have in BiGG, VMH, KEGG or MetaCyc, so a group may be only a fragment of its pathway.

1. 3-deoxy-D-arabino-heptulosonate 7-phosphate synthetase (DDPA), EC 2.5.1.54
   D-Erythrose 4-phosphate + H2O + Phosphoenolpyruvate -> 2-Dehydro-3-deoxy-D-arabino-heptonate 7-phosphate + Phosphate  (cytosol)

2. 3-dehydroquinate synthase (DHQS), EC 4.2.3.4
   2-Dehydro-3-deoxy-D-arabino-heptonate 7-phosphate -> 3-Dehydroquinate + Phosphate  (cytosol)

3. 3-dehydroquinate dehydratase, irreversible (DHQTi), EC 4.2.1.10
   3-Dehydroquinate -> 3-Dehydroshikimate + H2O  (cytosol)
   Genes: WP_024072112.1

4. Shikimate dehydrogenase (SHK3Dr), EC 1.1.1.282
   3-Dehydroshikimate + H+ + NADPH <-> NADP+ + Shikimate  (cytosol)

5. Shikimate kinase (SHKK), EC 2.7.1.71
   ATP + Shikimate -> ADP + H+ + Shikimate 5-phosphate  (cytosol)

6. 3-phosphoshikimate 1-carboxyvinyltransferase (PSCVT), EC 2.5.1.19
   Phosphoenolpyruvate + Shikimate 5-phosphate <-> 5-O-(1-Carboxyvinyl)-3-phosphoshikimate + Phosphate  (cytosol)
   Genes: WP_044171575.1

7. Chorismate synthase (CHORS), EC 4.2.3.5
   5-O-(1-Carboxyvinyl)-3-phosphoshikimate -> Chorismate + Phosphate  (cytosol)

8. Chorismate mutase (CHORM), EC 5.4.99.5
   Chorismate -> Prephenate  (cytosol)

9. Prephenate dehydrogenase (PPND), EC 1.3.1.12
   NAD+ + Prephenate -> 3-(4-Hydroxyphenyl)pyruvate + CO2 + NADH  (cytosol)

10. Tyrosine transaminase (TYRTA), EC 2.6.1.1, 2.6.1.5, 2.6.1.57
   2-Oxoglutarate + L-Tyrosine <-> 3-(4-Hydroxyphenyl)pyruvate + L-Glutamate  (cytosol)
   Genes: WP_024071967.1

11. Phenylalanine transaminase (PHETA1), EC 2.6.1.9
   2-Oxoglutarate + L-Phenylalanine <-> L-Glutamate + Phenylpyruvate  (cytosol)
   Genes: WP_024071967.1

12. Indolepyruvate ferredoxin oxidoreductase (phenylpyvurate) (IOR2b)
   CoA + Phenylpyruvate + Ferredoxin (oxidized form 4:2) <-> CO2 + H+ + Phenylacetyl-CoA + Ferredoxin (reduced form 4:2)  (cytosol)